Organism: Hymenobacter psychrophilus. Proteins placed by automatic annotation (unreviewed entries).

Sub-pathway: pyridoxal 5'-phosphate from pyridoxine 5'-phosphate
Step 1 of 1: pyridoxal 5'-phosphate synthase (EC 1.4.3.5). Genes: pdxH (SAMN04488069_11632, A0A1H3NBM1)
  pyridoxine 5'-phosphate + O2 = pyridoxal 5'-phosphate + H2O2 [RHEA:15149]
  pyridoxamine 5'-phosphate + O2 + H2O = pyridoxal 5'-phosphate + H2O2 + NH4(+) [RHEA:15817]

Pathway: pyridoxal 5'-phosphate salvage (cofactor metabolism) in Hymenobacter psychrophilus.
